Organism: Fibrobacter intestinalis. Proteins placed by automatic annotation (unreviewed entries).

Sub-pathway: FMN from riboflavin (ATP route)
Step 1 of 1: riboflavin kinase (EC 2.7.1.26); FAD synthase (EC 2.7.7.2). Genes: SAMN05720469_12718 (A0A1M6WUZ5)
  riboflavin + ATP = FMN + ADP + H(+) [RHEA:14357]
  FMN + ATP + H(+) = FAD + diphosphate [RHEA:17237]

Pathway: FMN biosynthesis (cofactor biosynthesis) in Fibrobacter intestinalis.
